L-histidine biosynthesis in Streptomyces abyssalis

Class: Amino-acid biosynthesis. Proteins placed by automatic annotation (unreviewed entries).

Sub-pathway: L-histidine from 5-phospho-alpha-D-ribose 1-diphosphate
Step 1 of 9: ATP phosphoribosyltransferase (EC 2.4.2.17). Genes: hisG (AN215_06850, A0A1E7JT99)
  1-(5-phospho-beta-D-ribosyl)-ATP + diphosphate = 5-phospho-alpha-D-ribose 1-diphosphate + ATP [RHEA:18473]
Step 2 of 9: phosphoribosyl-ATP diphosphatase (EC 3.6.1.31). Genes: hisE (AN215_06845, A0A1E7JTB1)
  1-(5-phospho-beta-D-ribosyl)-ATP + H2O = 1-(5-phospho-beta-D-ribosyl)-5'-AMP + diphosphate + H(+) [RHEA:22828]
Step 3 of 9: phosphoribosyl-AMP cyclohydrolase (EC 3.5.4.19); phosphoribosyl-ATP diphosphatase (EC 3.6.1.31). Genes: hisI (AN215_19845, A0A1E7JL39)
  1-(5-phospho-beta-D-ribosyl)-5'-AMP + H2O = 1-(5-phospho-beta-D-ribosyl)-5-[(5-phospho-beta-D-ribosylamino)methylideneamino]imidazole-4-carboxamide [RHEA:20049]
  1-(5-phospho-beta-D-ribosyl)-ATP + H2O = 1-(5-phospho-beta-D-ribosyl)-5'-AMP + diphosphate + H(+) [RHEA:22828]
Step 4 of 9: 1-(5-phosphoribosyl)-5-[(5-phosphoribosylamino)methylideneamino]imidazole-4-carboxamide isomerase (EC 5.3.1.16); phosphoribosylanthranilate isomerase (EC 5.3.1.24). Genes: priA (AN215_19780, A0A1E7JM18)
  1-(5-phospho-beta-D-ribosyl)-5-[(5-phospho-beta-D-ribosylamino)methylideneamino]imidazole-4-carboxamide = 5-[(5-phospho-1-deoxy-D-ribulos-1-ylimino)methylamino]-1-(5-phospho-beta-D-ribosyl)imidazole-4-carboxamide [RHEA:15469]
  N-(5-phospho-beta-D-ribosyl)anthranilate = 1-(2-carboxyphenylamino)-1-deoxy-D-ribulose 5-phosphate [RHEA:21540]
Step 5 of 9: imidazole glycerol-phosphate synthase (EC 4.3.2.10). Genes: hisF (AN215_19790, A0A1E7JL36)
  5-[(5-phospho-1-deoxy-D-ribulos-1-ylimino)methylamino]-1-(5-phospho-beta-D-ribosyl)imidazole-4-carboxamide + L-glutamine = D-erythro-1-(imidazol-4-yl)glycerol 3-phosphate + 5-amino-1-(5-phospho-beta-D-ribosyl)imidazole-4-carboxamide + L-glutamate + H(+) [RHEA:24793]
Step 5 of 9: imidazole glycerol-phosphate synthase (EC 4.3.2.10); glutaminase (EC 3.5.1.2). Genes: hisH (AN215_19775, A0A1E7JM16)
  5-[(5-phospho-1-deoxy-D-ribulos-1-ylimino)methylamino]-1-(5-phospho-beta-D-ribosyl)imidazole-4-carboxamide + L-glutamine = D-erythro-1-(imidazol-4-yl)glycerol 3-phosphate + 5-amino-1-(5-phospho-beta-D-ribosyl)imidazole-4-carboxamide + L-glutamate + H(+) [RHEA:24793]
  L-glutamine + H2O = L-glutamate + NH4(+) [RHEA:15889]
Step 6 of 9: imidazoleglycerol-phosphate dehydratase (EC 4.2.1.19). Genes: hisB (AN215_19765, A0A1E7JM39)
  D-erythro-1-(imidazol-4-yl)glycerol 3-phosphate = 3-(imidazol-4-yl)-2-oxopropyl phosphate + H2O [RHEA:11040]
Step 7 of 9: histidinol-phosphate transaminase (EC 2.6.1.9). Genes: hisC (AN215_18745, A0A1E7JKM8), hisC (AN215_19760, A0A1E7JL29)
  L-histidinol phosphate + 2-oxoglutarate = 3-(imidazol-4-yl)-2-oxopropyl phosphate + L-glutamate [RHEA:23744]
Step 8 of 9: histidinol-phosphatase (EC 3.1.3.15); inositol-phosphate phosphatase (EC 3.1.3.25). Genes: AN215_23840 (A0A1E7JGC9)
  L-histidinol phosphate + H2O = L-histidinol + phosphate [RHEA:14465]
  a myo-inositol phosphate + H2O = myo-inositol + phosphate [RHEA:24056]
